Regulon: Prupe.1G294200 targets
Species: Prunus persica
Database: PlantRegMap
Method: promoter motif matches that lie in conserved elements or pass the FunTFBS conservation filter

Targets with a functional binding site (FunTFBS) (73):
Prupe.2G272000, Prupe.5G059000, Prupe.4G051200, Prupe.1G355900, Prupe.1G243100, Prupe.2G046900, Prupe.4G143700, Prupe.6G093300, Prupe.4G174000, Prupe.7G055600, Prupe.1G319000, Prupe.3G047900, Prupe.1G255000, Prupe.5G217200, Prupe.7G013500, Prupe.4G021200, Prupe.2G288100, Prupe.5G058800, Prupe.4G114900, Prupe.2G306400, Prupe.6G304900, Prupe.1G131800, Prupe.3G164800, Prupe.8G161800, Prupe.2G272200,
Prupe.7G266700, Prupe.2G272300, Prupe.5G197000, Prupe.5G017300, Prupe.7G211000, Prupe.6G078500, Prupe.5G216500, Prupe.7G049500, Prupe.2G257600, Prupe.I005700, Prupe.3G217500, Prupe.3G105900, Prupe.1G273500, Prupe.2G043600, Prupe.1G400900, Prupe.6G302500, Prupe.6G014800, Prupe.2G065200, Prupe.1G578200, Prupe.7G211900, Prupe.3G285200, Prupe.2G312300, Prupe.1G504000, Prupe.1G563900, Prupe.3G044900,
Prupe.4G249900, Prupe.2G174100, Prupe.5G200300, Prupe.2G208400, Prupe.3G286100, Prupe.3G235900, Prupe.3G188000, Prupe.6G231300, Prupe.1G003000, Prupe.6G148500, Prupe.8G179000, Prupe.8G214200, Prupe.1G451000, Prupe.8G091900, Prupe.5G090200, Prupe.6G007700, Prupe.1G265500, Prupe.2G252100, Prupe.6G270200, Prupe.2G048200, Prupe.7G169400, Prupe.4G239800, Prupe.1G138300

Targets with a motif in a conserved element (169):
Prupe.1G002900, Prupe.1G013700, Prupe.1G030000, Prupe.1G074800, Prupe.1G110100, Prupe.1G113500, Prupe.1G114800, Prupe.1G117200, Prupe.1G145700, Prupe.1G155600, Prupe.1G185400, Prupe.1G211500, Prupe.1G223600, Prupe.1G248500, Prupe.1G249800, Prupe.1G272600, Prupe.1G294400, Prupe.1G311700, Prupe.1G313100, Prupe.1G314300, Prupe.1G325000, Prupe.1G363500, Prupe.1G367300, Prupe.1G367400, Prupe.1G368300,
Prupe.1G383700, Prupe.1G411600, Prupe.1G432600, Prupe.1G443900, Prupe.1G491700, Prupe.1G495400, Prupe.1G523500, Prupe.1G557600, Prupe.2G013500, Prupe.2G039000, Prupe.2G041200, Prupe.2G047100, Prupe.2G100700, Prupe.2G111600, Prupe.2G163900, Prupe.2G190700, Prupe.2G227200, Prupe.2G265400, Prupe.2G287500, Prupe.2G297900, Prupe.2G311600, Prupe.3G006100, Prupe.3G008600, Prupe.3G012700, Prupe.3G014900,
Prupe.3G035600, Prupe.3G042400, Prupe.3G043600, Prupe.3G046900, Prupe.3G053900, Prupe.3G054000, Prupe.3G057200, Prupe.3G060900, Prupe.3G067400, Prupe.3G069400, Prupe.3G071000, Prupe.3G095600, Prupe.3G113100, Prupe.3G114900, Prupe.3G117600, Prupe.3G131700, Prupe.3G133400, Prupe.3G197300, Prupe.3G200500, Prupe.3G201000, Prupe.3G220100, Prupe.3G222500, Prupe.3G235100, Prupe.3G251900, Prupe.3G256400,
Prupe.3G282700, Prupe.3G287600, Prupe.4G002400, Prupe.4G003900, Prupe.4G007100, Prupe.4G036800, Prupe.4G042500, Prupe.4G048800, Prupe.4G062700, Prupe.4G062800, Prupe.4G082200, Prupe.4G090200, Prupe.4G100200, Prupe.4G101200, Prupe.4G126100, Prupe.4G186800, Prupe.4G242700, Prupe.4G266700, Prupe.5G029900, Prupe.5G041700, Prupe.5G070100, Prupe.5G076700, Prupe.5G080400, Prupe.5G081600, Prupe.5G095800,
Prupe.5G098100, Prupe.5G110700, Prupe.5G113600, Prupe.5G114100, Prupe.5G124500, Prupe.5G139100, Prupe.5G148300, Prupe.5G152000, Prupe.5G152800, Prupe.5G154800, Prupe.5G160100, Prupe.5G192900, Prupe.5G193000, Prupe.5G221100, Prupe.5G221200, Prupe.5G223100, Prupe.5G224100, Prupe.5G232800, Prupe.6G032800, Prupe.6G052400, Prupe.6G052600, Prupe.6G081300, Prupe.6G083200, Prupe.6G095000, Prupe.6G097000,
Prupe.6G114200, Prupe.6G122800, Prupe.6G135500, Prupe.6G152200, Prupe.6G183100, Prupe.6G195800, Prupe.6G198800, Prupe.6G218400, Prupe.6G256200, Prupe.6G302100, Prupe.6G322100, Prupe.6G332800, Prupe.6G348000, Prupe.6G356600, Prupe.6G357800, Prupe.7G007500, Prupe.7G011300, Prupe.7G032100, Prupe.7G073400, Prupe.7G079000, Prupe.7G084300, Prupe.7G102100, Prupe.7G102300, Prupe.7G132100, Prupe.7G182800,
Prupe.7G195500, Prupe.7G197000, Prupe.7G206000, Prupe.7G222000, Prupe.7G229300, Prupe.7G256600, Prupe.8G002200, Prupe.8G022200, Prupe.8G061100, Prupe.8G062200, Prupe.8G091000, Prupe.8G095700, Prupe.8G165600, Prupe.8G169200, Prupe.8G180100, Prupe.8G206700, Prupe.8G216800, Prupe.8G218100, Prupe.8G261600
